Organism: Oryza sativa Japonica Group
Source: MapMan bin assignment (MapMan store resource 541)

Polypeptide (11):
- LOC112938178 (uncharacterized LOC112938178)
- LOC4333418 (peamaclein)
- LOC4334189 (peamaclein)
- LOC4336089 (peamaclein)
- LOC4338619 (protein GAST1)
- LOC4338883 (cypmaclein)
- LOC4340712 (gibberellin-regulated protein 5)
- LOC4342139 (snakin-2)
- LOC4347055 (gibberellin-regulated protein 12)
- LOC9267522 (peamaclein)
- LOC_Os07g40240

MapMan bin: Phytohormone action > signalling peptides > CRP (cysteine-rich-peptide) category > GASA/GAST-peptide activity
Identifier: 11.10.2.1
Parent bin: Phytohormone action > signalling peptides > CRP (cysteine-rich-peptide) category
Child terms with annotated genes: Phytohormone action > signalling peptides > CRP (cysteine-rich-peptide) category > GASA/GAST-peptide activity > GASA-precursor polypeptide (11)
